NAD biosynthesis from 2-amino-3-carboxymuconate semialdehyde in Minicystis rosea
Subsystem of Minicystis-rosea (paromita98/RECONSTRUCTION-OF-GENOME-SCALE-METABOLIC-MODEL), a genome-scale metabolic model of Minicystis rosea. It holds 5 reactions and 1 gene.

- ATP + Nicotinamide ribonucleotide <-> NAD + PPi in the cytosol. ATP:nicotinamide-nucleotide adenylyltransferase (EC 2.7.7.18), no gene assigned.
- H+ + PRPP + Quinolinate -> CO2 + PPi + Nicotinate ribonucleotide in the cytosol. Nicotinate-nucleotide:pyrophosphate phosphoribosyltransferase (carboxylating) (EC 2.4.2.19), no gene assigned.
- ATP + Nicotinate ribonucleotide <-> PPi + Deamido-NAD in the cytosol. ATP:nicotinamide-nucleotide adenylyltransferase (EC 2.7.7.18), no gene assigned.
- NH3 + ATP + Deamido-NAD -> 2 H+ + NAD + AMP + PPi in the cytosol. deamido-NAD+:ammonia ligase (AMP-forming) (EC 6.3.5.1), encoded by NZ_CP016211_1_10761219_10762934.
- H2O + ATP + L-Glutamine + Deamido-NAD -> 2 H+ + NAD + L-Glutamate + AMP + PPi in the cytosol. Deamido-NAD+:L-glutamine amido-ligase (AMP-forming) (EC 6.3.5.1), encoded by NZ_CP016211_1_10761219_10762934.